# D-Amino acid metabolism - Chryseobacterium nakagawai
KEGG pathway cnk00470
Organism: Chryseobacterium nakagawai (Prokaryotes > Bacteria > Bacteroidota > Chryseobacterium)
Projected from a reference pathway through KEGG orthologs, so not all of it need apply to this organism.
Class: Metabolism > Metabolism of other amino acids

## Hydroxyproline degradation, trans-4-hydroxy-L-proline => 2-oxoglutarate (module M00948, partly present)
1) Hydroxyproline <=> cis-4-Hydroxy-D-proline (R03296, EC 5.1.1.8). Catalysed by 4-hydroxyproline epimerase: EG343_01720.
2) cis-4-Hydroxy-D-proline => 1-Pyrroline-4-hydroxy-2-carboxylate. Reaction R11428. No gene is listed for this step.
3) 1-Pyrroline-4-hydroxy-2-carboxylate => 2,5-Dioxopentanoate. 1-Pyrroline-4-hydroxy-2-carboxylate + H2O <=> 2,5-Dioxopentanoate + Ammonia (R02280, EC 3.5.4.22). Catalysed by 1-pyrroline-4-hydroxy-2-carboxylate deaminase: EG343_01710.
4) 2,5-Dioxopentanoate => 2-Oxoglutarate. 2,5-Dioxopentanoate + NADP+ + H2O <=> 2-Oxoglutarate + NADPH + H+ (R00264, EC 1.2.1.26). Catalysed by 2,5-dioxopentanoate dehydrogenase: EG343_01715.

## Further reactions
* L-Alanine <=> D-Alanine (R00401, EC 5.1.1.1). Catalysed by Alr-MurF fusion protein: EG343_14065.
* D-Alanine => D-Alanyl-D-alanine. ATP + 2 D-Alanine <=> ADP + Orthophosphate + D-Alanyl-D-alanine (R01150, EC 6.3.2.4). Catalysed by D-alanine-D-alanine ligase: EG343_17675.
* L-Aspartate <=> D-Aspartate (R00491, EC 5.1.1.13). Catalysed by aspartate racemase: EG343_04320.
* D-Glutamine => D-Glutamate. D-Glutamine + H2O <=> D-Glutamate + Ammonia (R01579, EC 3.5.1.2). Catalysed by glutaminase: glsA (EG343_06380).
* D-Glutamate => UDP-N-acetylmuramoyl-L-alanyl-D-glutamate. ATP + UDP-N-acetylmuramoyl-L-alanine + D-Glutamate <=> ADP + Orthophosphate + UDP-N-acetylmuramoyl-L-alanyl-D-glutamate (R02783, EC 6.3.2.9). Catalysed by UDP-N-acetylmuramoylalanine--D-glutamate ligase: murD (EG343_13585).
* L-Glutamate <=> D-Glutamate (R00260, EC 5.1.1.3). Catalysed by glutamate racemase: EG343_17700.
* D-Phenylalanine => Phenylpyruvate. D-Phenylalanine + H2O + Quinone <=> Phenylpyruvate + Ammonia + Hydroquinone (R01374, EC 1.4.5.1). Catalysed by D-amino-acid dehydrogenase: EG343_01725.
* LL-2,6-Diaminoheptanedioate <=> meso-2,6-Diaminoheptanedioate (R02735, EC 5.1.1.7). Catalysed by diaminopimelate epimerase: EG343_23680.
* meso-2,6-Diaminoheptanedioate => L-Lysine. meso-2,6-Diaminoheptanedioate <=> L-Lysine + CO2 (R00451, EC 4.1.1.20). Catalysed by diaminopimelate decarboxylase: lysA (EG343_13175).
